16bestgem Pylaiella littoralis, a genome-scale metabolic model of Pylaiella littoralis: subsystems with one or two reactions (part 4 of 11)

L-leucine degradation III
1. L-Leucine:2-oxoglutarate aminotransferase (BRANCHED-CHAINAMINOTRANSFERLEU-RXN)
   L-leucine + 2-oxoglutarate ⇌ L-glutamate + 4-methyl-2-oxopentanoate  (cytosol)
   Genes: (P_littoralis_Contig91_174_1) or (P_littoralis_Contig91_155_1) or (P_littoralis_Contig229_67_2)

L-valine degradation III (oxidative Stickland reaction)
1. L-Valine:2-oxoglutarate aminotransferase (BRANCHED-CHAINAMINOTRANSFERVAL-RXN)
   2-oxoglutarate + L-valine ⇌ L-glutamate + 3-methyl-2-oxobutanoate  (cytosol)
   Genes: (P_littoralis_Contig91_174_1) or (P_littoralis_Contig91_155_1) or (P_littoralis_Contig229_67_2)

L-valine degradation II
1. L-Valine:2-oxoglutarate aminotransferase (BRANCHED-CHAINAMINOTRANSFERVAL-RXN)
   2-oxoglutarate + L-valine ⇌ L-glutamate + 3-methyl-2-oxobutanoate  (cytosol)
   Genes: (P_littoralis_Contig91_174_1) or (P_littoralis_Contig91_155_1) or (P_littoralis_Contig229_67_2)

L-alanine biosynthesis I
1. L-Valine:2-oxoglutarate aminotransferase (BRANCHED-CHAINAMINOTRANSFERVAL-RXN)
   2-oxoglutarate + L-valine ⇌ L-glutamate + 3-methyl-2-oxobutanoate  (cytosol)
   Genes: (P_littoralis_Contig91_174_1) or (P_littoralis_Contig91_155_1) or (P_littoralis_Contig229_67_2)

3-chlorocatechol degradation II (ortho)
1. 4-Carboxymethylenebut-2-en-4-olide lactonohydrolase (CARBOXYMETHYLENEBUTENOLIDASE-RXN)
   cis-dienelactone + H2O → 2-maleylacetate + H+  (cytosol)
   Genes: (P_littoralis_Contig49_73_1 and P_littoralis_Contig49_88_1) or (P_littoralis_Contig276_21_1) or (P_littoralis_Contig19_189_1)

4-chlorocatechol degradation
1. 4-Carboxymethylenebut-2-en-4-olide lactonohydrolase (CARBOXYMETHYLENEBUTENOLIDASE-RXN)
   cis-dienelactone + H2O → 2-maleylacetate + H+  (cytosol)
   Genes: (P_littoralis_Contig49_73_1 and P_littoralis_Contig49_88_1) or (P_littoralis_Contig276_21_1) or (P_littoralis_Contig19_189_1)

carnosine biosynthesis
1. L-histidine:beta-alanine ligase (ADP-forming) (CARNOSINE-SYNTHASE-RXN)
   β-alanine + L-histidine + ATP → H+ + carnosine + ADP + phosphate  (cytosol)
   Genes: (P_littoralis_Contig214_122_5) or (P_littoralis_Contig2_106_1) or (P_littoralis_Contig2_106_1 and P_littoralis_Contig333_9_1 and P_littoralis_Contig67_35_5)

superoxide radicals degradation
1. hydrogen-peroxide:hydrogen-peroxide oxidoreductase (CATAL-RXN)
   2 hydrogen peroxide → 2 H2O + dioxygen  (cytosol)
   Genes: (P_littoralis_Contig107_142_1) or (P_littoralis_Contig116_121_2 and P_littoralis_Contig71_107_1) or (P_littoralis_Contig71_107_1) or (P_littoralis_Contig761_36_2 and P_littoralis_Contig706_2_10) or (P_littoralis_Contig510_38_1) or (P_littoralis_Contig698_26_2) or (P_littoralis_Contig761_35_1) or (P_littoralis_Contig333_14_1 and P_littoralis_Contig706_2_10 and P_littoralis_Contig761_35_1 and P_littoralis_Contig761_36_2) or (P_littoralis_Contig567_4_1) or (P_littoralis_Contig299_11_1) or (P_littoralis_Contig698_20_9) or (P_littoralis_Contig333_14_1) or (P_littoralis_Contig116_121_2) or (P_littoralis_Contig567_2_1) or (P_littoralis_Contig567_1_1) or (P_littoralis_Contig761_36_2 and P_littoralis_Contig706_2_10 and P_littoralis_Contig761_35_1)
2. Superoxide:superoxide oxidoreductase (SUPEROX-DISMUT-RXN)
   2 superoxide + 2 H+ → hydrogen peroxide + dioxygen  (cytosol)
   Genes: (P_littoralis_Contig489_20_1) or (P_littoralis_Contig1_299_1) or (P_littoralis_Contig149_59_3) or (P_littoralis_Contig126_29_1) or (P_littoralis_Contig613_43_2) or (P_littoralis_Contig211_9_1) or (P_littoralis_Contig255_19_1) or (P_littoralis_Contig1_299_1 and P_littoralis_Contig489_20_1) or (P_littoralis_Contig81_43_3)

methanol oxidation to formaldehyde IV
1. hydrogen-peroxide:hydrogen-peroxide oxidoreductase (CATAL-RXN)
   2 hydrogen peroxide → 2 H2O + dioxygen  (cytosol)
   Genes: (P_littoralis_Contig107_142_1) or (P_littoralis_Contig116_121_2 and P_littoralis_Contig71_107_1) or (P_littoralis_Contig71_107_1) or (P_littoralis_Contig761_36_2 and P_littoralis_Contig706_2_10) or (P_littoralis_Contig510_38_1) or (P_littoralis_Contig698_26_2) or (P_littoralis_Contig761_35_1) or (P_littoralis_Contig333_14_1 and P_littoralis_Contig706_2_10 and P_littoralis_Contig761_35_1 and P_littoralis_Contig761_36_2) or (P_littoralis_Contig567_4_1) or (P_littoralis_Contig299_11_1) or (P_littoralis_Contig698_20_9) or (P_littoralis_Contig333_14_1) or (P_littoralis_Contig116_121_2) or (P_littoralis_Contig567_2_1) or (P_littoralis_Contig567_1_1) or (P_littoralis_Contig761_36_2 and P_littoralis_Contig706_2_10 and P_littoralis_Contig761_35_1)

CDP-diacylglycerol biosynthesis II
1. CDP diglyceride pyrophosphorylase (CDPDIGLYSYN-RXN)
   CTP + a phosphatidate + H+ → a CDP-diacylglycerol + diphosphate  (cytosol)
   Genes: (P_littoralis_Contig1140_12_1) or (P_littoralis_Contig593_1_1) or (P_littoralis_Contig270_69_2) or (P_littoralis_Contig227_77_1) or (P_littoralis_Contig363_19_3) or (P_littoralis_Contig22_52_2) or (P_littoralis_Contig406_5_11) or (P_littoralis_Contig558_24_2) or (P_littoralis_Contig347_32_1)

CDP-diacylglycerol biosynthesis III
1. CDP diglyceride pyrophosphorylase (CDPDIGLYSYN-RXN)
   CTP + a phosphatidate + H+ → a CDP-diacylglycerol + diphosphate  (cytosol)
   Genes: (P_littoralis_Contig1140_12_1) or (P_littoralis_Contig593_1_1) or (P_littoralis_Contig270_69_2) or (P_littoralis_Contig227_77_1) or (P_littoralis_Contig363_19_3) or (P_littoralis_Contig22_52_2) or (P_littoralis_Contig406_5_11) or (P_littoralis_Contig558_24_2) or (P_littoralis_Contig347_32_1)

CMP phosphorylation
1. ATP:CMP phosphotransferase (RXN-11832)
   ATP + CMP ⇌ ADP + CDP  (cytosol)
   Genes: (P_littoralis_Contig346_36_3) or (P_littoralis_Contig200_34_1) or (P_littoralis_Contig187_42_2) or (P_littoralis_Contig194_61_1) or (P_littoralis_Contig4_155_21) or (P_littoralis_Contig187_42_2 and P_littoralis_Contig194_61_1) or (P_littoralis_Contig466_48_1 and P_littoralis_Contig1065_2_2 and P_littoralis_Contig466_45_1 and P_littoralis_Contig99_39_1 and P_littoralis_Contig334_34_1 and P_littoralis_Contig231_71_1 and P_littoralis_Contig38_58_1 and P_littoralis_Contig466_46_1 and P_littoralis_Contig1150_1_1 and P_littoralis_Contig741_21_1 and P_littoralis_Contig46_3_1 and P_littoralis_Contig741_20_1 and P_littoralis_Contig1115_13_1 and P_littoralis_Contig6_54_1 and P_littoralis_Contig795_7_1 and P_littoralis_Contig32_58_1)
2. nucleoside diphosphate kinase (CDPKIN-RXN)
   ATP + CDP → ADP + CTP  (cytosol)
   Genes: (P_littoralis_Contig22_224_2) or (P_littoralis_Contig491_68_1) or (P_littoralis_Contig134_56_2) or (P_littoralis_Contig164_28_3 and P_littoralis_Contig93_83_1 and P_littoralis_Contig35_28_2 and P_littoralis_Contig292_59_1 and P_littoralis_Contig15_15_1) or (P_littoralis_Contig460_24_1 and P_littoralis_Contig491_68_1) or (P_littoralis_Contig700_7_1) or (P_littoralis_Contig187_42_2 and P_littoralis_Contig194_61_1) or (P_littoralis_Contig164_28_3) or (P_littoralis_Contig153_28_1) or (P_littoralis_Contig637_23_3) or (P_littoralis_Contig35_28_2) or (P_littoralis_Contig194_61_1) or (P_littoralis_Contig58_143_1) or (P_littoralis_Contig34_36_1) or (P_littoralis_Contig292_59_1) or (P_littoralis_Contig460_24_1) or (P_littoralis_Contig58_142_2) or (P_littoralis_Contig187_42_2) or (P_littoralis_Contig93_83_1) or (P_littoralis_Contig200_34_1) or (P_littoralis_Contig35_28_2 and P_littoralis_Contig292_59_1) or (P_littoralis_Contig658_11_1)

cellulose biosynthesis
1. CELLULOSE-SYNTHASE-UDP-FORMING-RXN
   UDP-α-D-glucose + cellulose → cellulose + UDP  (cytosol)
   Genes: (P_littoralis_Contig493_32_4) or (P_littoralis_Contig452_1_4) or (P_littoralis_Contig493_38_1) or (P_littoralis_Contig194_133_3) or (P_littoralis_Contig648_9_1) or (P_littoralis_Contig6_192_1) or (P_littoralis_Contig59_8_1) or (P_littoralis_Contig1155_1_18) or (P_littoralis_Contig508_10_1) or (P_littoralis_Contig452_1_4 and P_littoralis_Contig493_38_1 and P_littoralis_Contig648_9_1 and P_littoralis_Contig493_32_4)

bacilysin biosynthesis
1. Chorismate pyruvatemutase (CHORISMATEMUT-RXN)
   chorismate ⇌ prephenate  (cytosol)
   Genes: P_littoralis_Contig211_17_1

salinosporamide A biosynthesis
1. Chorismate pyruvatemutase (CHORISMATEMUT-RXN)
   chorismate ⇌ prephenate  (cytosol)
   Genes: P_littoralis_Contig211_17_1

citrate degradation
1. (3S)-citryl-CoA oxaloacetate-lyase (CITRYLY-RXN)
   a citryl-holo [citrate lyase acyl-carrier protein] → oxaloacetate + an acetyl-holo [citrate lyase acyl-carrier protein] + H+  (cytosol)
   Genes: P_littoralis_Contig14_29_1

creatine-phosphate biosynthesis
1. ATP:creatine N-phosphotransferase (CREATINE-KINASE-RXN)
   creatine + ATP ⇌ H+ + Nω-phosphocreatine + ADP  (cytosol)
   Genes: (P_littoralis_Contig182_85_2) or (P_littoralis_Contig83_104_1) or (P_littoralis_Contig18_11_2 and P_littoralis_Contig83_104_1 and P_littoralis_Contig552_28_1) or (P_littoralis_Contig18_11_2 and P_littoralis_Contig552_28_1)

PWY-8028
1. (S)-2,3-Epoxysqualene mutase (cyclizing, cycloartenol-forming) (CYCLOARTENOL-SYNTHASE-RXN)
   (3S)-2,3-epoxy-2,3-dihydrosqualene → cycloartenol  (cytosol)
   Genes: P_littoralis_Contig221_72_1

mangrove triterpenoid biosynthesis
1. (S)-2,3-Epoxysqualene mutase (cyclizing, cycloartenol-forming) (CYCLOARTENOL-SYNTHASE-RXN)
   (3S)-2,3-epoxy-2,3-dihydrosqualene → cycloartenol  (cytosol)
   Genes: P_littoralis_Contig221_72_1

L-cysteine biosynthesis III (from L-homocysteine)
1. CYSTATHIONINE-BETA-SYNTHASE-RXN
   L-serine + L-homocysteine ⇌ L-cystathionine + H2O  (cytosol)
   Genes: (P_littoralis_Contig34_155_4) or (P_littoralis_Contig624_4_1)
2. cystathionine gamma-lyase (RXN-15130)
   L-cystathionine + H2O → L-cysteine + 2-oxobutanoate + ammonium  (cytosol)
   Genes: (P_littoralis_Contig1082_1_1) or (P_littoralis_Contig786_1_2) or (P_littoralis_Contig303_30_2) or (P_littoralis_Contig9_308_1)

L-cysteine degradation I
1. L-Cysteine:oxygen oxidoreductase (CYSTEINE-DIOXYGENASE-RXN)
   dioxygen + L-cysteine → H+ + 3-sulfino-L-alanine  (cytosol)
   Genes: (P_littoralis_Contig30_128_1) or (P_littoralis_Contig183_81_6)

pyrimidine ribonucleosides salvage III
1. Cytosine aminohydrolase (CYTDEAM-RXN)
   H2O + H+ + cytosine → uracil + ammonium  (cytosol)
   Genes: P_littoralis_Contig71_131_1 and P_littoralis_Contig3_30_2

pyrimidine nucleobases salvage II
1. Cytosine aminohydrolase (CYTDEAM-RXN)
   H2O + H+ + cytosine → uracil + ammonium  (cytosol)
   Genes: P_littoralis_Contig71_131_1 and P_littoralis_Contig3_30_2

pyrimidine deoxyribonucleosides salvage
1. Deoxycytidine aminohydrolase (CYTIDEAM-RXN)
   H+ + H2O + 2'-deoxycytidine → 2'-deoxyuridine + ammonium  (cytosol)
   Genes: (P_littoralis_Contig157_26_1) or (P_littoralis_Contig9_141_1)
2. 5,10-Methylenetetrahydrofolate:dUMP C-methyltransferase (THYMIDYLATESYN-RXN)
   a 5,10-methylenetetrahydrofolate + dUMP → dTMP + a 7,8-dihydrofolate  (cytosol)
   Genes: (P_littoralis_Contig4_220_5) or (P_littoralis_Contig1027_3_2) or (P_littoralis_Contig142_80_1) or (P_littoralis_Contig490_31_1) or (P_littoralis_Contig92_77_2) or (P_littoralis_Contig771_18_2)

pyrimidine deoxyribonucleosides degradation
1. Deoxycytidine aminohydrolase (CYTIDEAM-RXN)
   H+ + H2O + 2'-deoxycytidine → 2'-deoxyuridine + ammonium  (cytosol)
   Genes: (P_littoralis_Contig157_26_1) or (P_littoralis_Contig9_141_1)
2. deoxyuridine:orthophosphate 2-deoxy-D-ribosyltransferase (URA-PHOSPH-RXN)
   2'-deoxyuridine + phosphate ⇌ 2-deoxy-α-D-ribose 1-phosphate + uracil  (cytosol)
   Genes: P_littoralis_Contig7_61_3

pyrimidine ribonucleosides salvage II
1. Cytidine aminohydrolase (CYTIDEAM2-RXN)
   H+ + H2O + cytidine → uridine + ammonium  (cytosol)
   Genes: (P_littoralis_Contig157_26_1) or (P_littoralis_Contig9_141_1)

pyrimidine ribonucleosides degradation
1. Cytidine aminohydrolase (CYTIDEAM2-RXN)
   H+ + H2O + cytidine → uridine + ammonium  (cytosol)
   Genes: (P_littoralis_Contig157_26_1) or (P_littoralis_Contig9_141_1)
2. Uridine:orthophosphate ribosyltransferase (URPHOS-RXN)
   phosphate + uridine ⇌ α-D-ribose-1-phosphate + uracil  (cytosol)
   Genes: P_littoralis_Contig7_61_3

arsenite oxidation I (respiratory)
1. cytochrome-c oxidase (CYTOCHROME-C-OXIDASE-RXN)
   8 H+ [cytosol] + dioxygen [cytosol] + 4 a reduced c-type cytochrome [extracellular] → 4 H+ [extracellular] + 2 H2O [cytosol] + 4 an oxidized c-type cytochrome [extracellular]
   Genes: (P_littoralis_Contig212_48_1) or (P_littoralis_Contig453_25_2) or (P_littoralis_Contig75_27_1) or (P_littoralis_Contig125_111_1) or (P_littoralis_Contig1050_7_1)

arsenite to oxygen electron transfer (via azurin)
1. cytochrome-c oxidase (CYTOCHROME-C-OXIDASE-RXN)
   8 H+ [cytosol] + dioxygen [cytosol] + 4 a reduced c-type cytochrome [extracellular] → 4 H+ [extracellular] + 2 H2O [cytosol] + 4 an oxidized c-type cytochrome [extracellular]
   Genes: (P_littoralis_Contig212_48_1) or (P_littoralis_Contig453_25_2) or (P_littoralis_Contig75_27_1) or (P_littoralis_Contig125_111_1) or (P_littoralis_Contig1050_7_1)

methylglyoxal degradation VI
1. (R)-lactate:ferricytochrome-c 2-oxidoreductase (D-LACTATE-DEHYDROGENASE-CYTOCHROME-RXN)
   (R)-lactate + 2 an oxidized c-type cytochrome → pyruvate + 2 a reduced c-type cytochrome + 2 H+  (cytosol)
   Genes: (P_littoralis_Contig365_57_3) or (P_littoralis_Contig270_92_1) or (P_littoralis_Contig3_217_1) or (P_littoralis_Contig1041_12_2 and P_littoralis_Contig1041_9_1)

2'-deoxy-alpha-D-ribose 1-phosphate degradation
1. D-deoxyribose 1,5-phosphomutase (D-PPENTOMUT-RXN)
   2-deoxy-α-D-ribose 1-phosphate ⇌ 2-deoxy-D-ribose 5-phosphate  (cytosol)
   Genes: (P_littoralis_Contig605_1_3 and P_littoralis_Contig31_4_1) or (P_littoralis_Contig605_1_3) or (P_littoralis_Contig31_4_1)

D-arabinose degradation II
1. D-ribulokinase (D-RIBULOKIN-RXN)
   D-ribulose + ATP → H+ + ADP + D-ribulose 5-phosphate  (cytosol)
   Genes: P_littoralis_Contig67_24_2

D-arabinose degradation V
1. D-ribulokinase (D-RIBULOKIN-RXN)
   D-ribulose + ATP → H+ + ADP + D-ribulose 5-phosphate  (cytosol)
   Genes: P_littoralis_Contig67_24_2

ribitol degradation
1. Ribitol:NAD+ 2-oxidoreductase (RIBITOL-2-DEHYDROGENASE-RXN)
   ribitol + NAD+ ⇌ D-ribulose + H+ + NADH  (cytosol)
   Genes: P_littoralis_Contig94_80_2
2. D-ribulokinase (D-RIBULOKIN-RXN)
   D-ribulose + ATP → H+ + ADP + D-ribulose 5-phosphate  (cytosol)
   Genes: P_littoralis_Contig67_24_2

xylitol degradation
1. Xylitol:NAD+ 2-oxidoreductase (D-xylulose-forming) (D-XYLULOSE-REDUCTASE-RXN)
   NAD+ + xylitol ⇌ D-xylulose + H+ + NADH  (cytosol)
   Genes: P_littoralis_Contig30_152_3
2. ATP:D-xylulose 5-phosphotransferase (XYLULOKIN-RXN)
   D-xylulose + ATP → H+ + D-xylulose 5-phosphate + ADP  (cytosol)
   Genes: (P_littoralis_Contig39_58_5) or (P_littoralis_Contig40_32_1 and P_littoralis_Contig175_2_5) or (P_littoralis_Contig271_20_3) or (P_littoralis_Contig40_32_1) or (P_littoralis_Contig175_2_5)

purine deoxyribonucleosides salvage
1. nucleoside diphosphate kinase (DADPKIN-RXN)
   ATP + dADP → ADP + dATP  (cytosol)
   Genes: (P_littoralis_Contig134_56_2) or (P_littoralis_Contig164_28_3 and P_littoralis_Contig93_83_1 and P_littoralis_Contig35_28_2 and P_littoralis_Contig292_59_1 and P_littoralis_Contig15_15_1) or (P_littoralis_Contig460_24_1 and P_littoralis_Contig491_68_1) or (P_littoralis_Contig700_7_1) or (P_littoralis_Contig22_224_2) or (P_littoralis_Contig187_42_2 and P_littoralis_Contig194_61_1) or (P_littoralis_Contig491_68_1) or (P_littoralis_Contig164_28_3) or (P_littoralis_Contig153_28_1) or (P_littoralis_Contig637_23_3) or (P_littoralis_Contig35_28_2) or (P_littoralis_Contig194_61_1) or (P_littoralis_Contig58_143_1) or (P_littoralis_Contig34_36_1) or (P_littoralis_Contig292_59_1) or (P_littoralis_Contig460_24_1) or (P_littoralis_Contig58_142_2) or (P_littoralis_Contig187_42_2) or (P_littoralis_Contig93_83_1) or (P_littoralis_Contig200_34_1) or (P_littoralis_Contig35_28_2 and P_littoralis_Contig292_59_1) or (P_littoralis_Contig658_11_1)
2. nucleoside diphosphate kinase (DGDPKIN-RXN)
   ATP + dGDP → ADP + dGTP  (cytosol)
   Genes: (P_littoralis_Contig35_28_2) or (P_littoralis_Contig292_59_1) or (P_littoralis_Contig22_224_2) or (P_littoralis_Contig491_68_1) or (P_littoralis_Contig637_23_3) or (P_littoralis_Contig134_56_2) or (P_littoralis_Contig700_7_1) or (P_littoralis_Contig187_42_2) or (P_littoralis_Contig194_61_1) or (P_littoralis_Contig58_142_2) or (P_littoralis_Contig460_24_1) or (P_littoralis_Contig153_28_1) or (P_littoralis_Contig164_28_3) or (P_littoralis_Contig187_42_2 and P_littoralis_Contig194_61_1) or (P_littoralis_Contig58_143_1) or (P_littoralis_Contig34_36_1) or (P_littoralis_Contig93_83_1) or (P_littoralis_Contig200_34_1) or (P_littoralis_Contig35_28_2 and P_littoralis_Contig292_59_1) or (P_littoralis_Contig460_24_1 and P_littoralis_Contig491_68_1) or (P_littoralis_Contig164_28_3 and P_littoralis_Contig93_83_1 and P_littoralis_Contig35_28_2 and P_littoralis_Contig292_59_1 and P_littoralis_Contig15_15_1) or (P_littoralis_Contig658_11_1)

biotin biosynthesis from 8-amino-7-oxononanoate I
1. S-Adenosyl-L-methionine:8-amino-7-oxononanoate aminotransferase (DAPASYN-RXN)
   S-adenosyl-L-methionine + (8S)-8-amino-7-oxononanoate ⇌ S-adenosyl-4-methylsulfanyl-2-oxobutanoate + (7R,8S)-diaminononanoate  (cytosol)
   Genes: (P_littoralis_Contig613_13_1) or (P_littoralis_Contig94_49_5) or (P_littoralis_Contig355_26_1)
2. 7,8-Diaminononanoate:carbon-dioxide cyclo-ligase (DETHIOBIOTIN-SYN-RXN)
   (7R,8S)-diaminononanoate + CO2 + ATP → dethiobiotin + phosphate + ADP + 3 H+  (cytosol)
   Genes: (P_littoralis_Contig94_49_5) or (P_littoralis_Contig613_13_1) or (P_littoralis_Contig355_26_1)

D-galactonate degradation
1. 2-Dehydro-3-deoxy-D-galactonate-6-phosphate (DEHYDDEOXPHOSGALACT-ALDOL-RXN)
   2-dehydro-3-deoxy-D-galactonate 6-phosphate ⇌ D-glyceraldehyde 3-phosphate + pyruvate  (cytosol)
   Genes: P_littoralis_Contig314_3_2

L-glucose degradation
1. 2-Dehydro-3-deoxy-D-galactonate-6-phosphate (DEHYDDEOXPHOSGALACT-ALDOL-RXN)
   2-dehydro-3-deoxy-D-galactonate 6-phosphate ⇌ D-glyceraldehyde 3-phosphate + pyruvate  (cytosol)
   Genes: P_littoralis_Contig314_3_2

hypusine biosynthesis
1. deoxyhypusine dioxygenase (DEOXYHYPUSINE-MONOOXYGENASE-RXN)
   an [eIF5A-precursor]-deoxyhypusine + dioxygen + a reduced two electron carrier → an [eIF5A]-hypusine + H2O + an oxidized electron carrier  (cytosol)
   Genes: (P_littoralis_Contig526_49_3) or (P_littoralis_Contig129_64_2)

biotin biosynthesis from 8-amino-7-oxononanoate II
1. 7,8-Diaminononanoate:carbon-dioxide cyclo-ligase (DETHIOBIOTIN-SYN-RXN)
   (7R,8S)-diaminononanoate + CO2 + ATP → dethiobiotin + phosphate + ADP + 3 H+  (cytosol)
   Genes: (P_littoralis_Contig94_49_5) or (P_littoralis_Contig613_13_1) or (P_littoralis_Contig355_26_1)

guanosine deoxyribonucleotides de novo biosynthesis I
1. GDPREDUCT-RXN
   GDP + a reduced thioredoxin → dGDP + an oxidized thioredoxin + H2O  (cytosol)
   Genes: (P_littoralis_Contig164_28_3) or (P_littoralis_Contig461_52_2) or (P_littoralis_Contig216_59_2) or (P_littoralis_Contig35_28_2) or (P_littoralis_Contig264_23_1) or (P_littoralis_Contig80_10_2) or (P_littoralis_Contig292_59_1) or (P_littoralis_Contig164_28_3 and P_littoralis_Contig93_83_1 and P_littoralis_Contig35_28_2 and P_littoralis_Contig292_59_1 and P_littoralis_Contig15_15_1) or (P_littoralis_Contig15_34_1) or (P_littoralis_Contig154_111_1 and P_littoralis_Contig264_23_1 and P_littoralis_Contig15_34_1) or (P_littoralis_Contig93_83_1) or (P_littoralis_Contig35_28_2 and P_littoralis_Contig292_59_1) or (P_littoralis_Contig15_15_1) or (P_littoralis_Contig321_30_1) or (P_littoralis_Contig658_11_1)
2. nucleoside diphosphate kinase (DGDPKIN-RXN)
   ATP + dGDP → ADP + dGTP  (cytosol)
   Genes: (P_littoralis_Contig35_28_2) or (P_littoralis_Contig292_59_1) or (P_littoralis_Contig22_224_2) or (P_littoralis_Contig491_68_1) or (P_littoralis_Contig637_23_3) or (P_littoralis_Contig134_56_2) or (P_littoralis_Contig700_7_1) or (P_littoralis_Contig187_42_2) or (P_littoralis_Contig194_61_1) or (P_littoralis_Contig58_142_2) or (P_littoralis_Contig460_24_1) or (P_littoralis_Contig153_28_1) or (P_littoralis_Contig164_28_3) or (P_littoralis_Contig187_42_2 and P_littoralis_Contig194_61_1) or (P_littoralis_Contig58_143_1) or (P_littoralis_Contig34_36_1) or (P_littoralis_Contig93_83_1) or (P_littoralis_Contig200_34_1) or (P_littoralis_Contig35_28_2 and P_littoralis_Contig292_59_1) or (P_littoralis_Contig460_24_1 and P_littoralis_Contig491_68_1) or (P_littoralis_Contig164_28_3 and P_littoralis_Contig93_83_1 and P_littoralis_Contig35_28_2 and P_littoralis_Contig292_59_1 and P_littoralis_Contig15_15_1) or (P_littoralis_Contig658_11_1)

1,4-dichlorobenzene degradation
1. DIENELACHYDRO-RXN
   2-chloro-trans-dienelactone + H2O → 2-chloromaleylacetate + H+  (cytosol)
   Genes: (P_littoralis_Contig49_73_1 and P_littoralis_Contig49_88_1) or (P_littoralis_Contig276_21_1) or (P_littoralis_Contig19_189_1)

vancomycin resistance I
1. D-lactate dehydrogenase (DLACTDEHYDROGNAD-RXN)
   (R)-lactate + NAD+ ⇌ pyruvate + NADH + H+  (cytosol)
   Genes: (P_littoralis_Contig270_92_1) or (P_littoralis_Contig541_14_2) or (P_littoralis_Contig5_236_2) or (P_littoralis_Contig548_47_2) or (P_littoralis_Contig365_57_3)

PWY-8274
1. D-lactate dehydrogenase (DLACTDEHYDROGNAD-RXN)
   (R)-lactate + NAD+ ⇌ pyruvate + NADH + H+  (cytosol)
   Genes: (P_littoralis_Contig270_92_1) or (P_littoralis_Contig541_14_2) or (P_littoralis_Contig5_236_2) or (P_littoralis_Contig548_47_2) or (P_littoralis_Contig365_57_3)

dolichol and dolichyl phosphate biosynthesis
1. RXN-9971
   a di-trans, poly-cis-polyprenol + NADPH + H+ → a dolichol + NADP+  (cytosol)
   Genes: P_littoralis_Contig20_107_2
2. CTP:dolichol O-phosphotransferase (DOLICHOL-KINASE-RXN)
   a dolichol + CTP → a dolichyl phosphate + CDP + H+  (cytosol)
   Genes: P_littoralis_Contig72_37_15

dTDP-L-daunosamine biosynthesis
1. dTDPglucose 4,6-hydro-lyase (DTDPGLUCDEHYDRAT-RXN)
   dTDP-α-D-glucose → dTDP-4-dehydro-6-deoxy-α-D-glucopyranose + H2O  (cytosol)
   Genes: (P_littoralis_Contig9_169_2 and P_littoralis_Contig39_184_1) or (P_littoralis_Contig12_14_1) or (P_littoralis_Contig9_169_2) or (P_littoralis_Contig271_8_1) or (P_littoralis_Contig101_129_2) or (P_littoralis_Contig39_184_1)
2. dTDP-4-dehydrorhamnose 3,5-epimerase (DTDPDEHYDRHAMEPIM-RXN)
   dTDP-4-dehydro-6-deoxy-α-D-glucopyranose → dTDP-4-dehydro-β-L-rhamnose  (cytosol)
   Genes: P_littoralis_Contig271_8_1

dTDP-4-O-demethyl-beta-L-noviose biosynthesis
1. dTDPglucose 4,6-hydro-lyase (DTDPGLUCDEHYDRAT-RXN)
   dTDP-α-D-glucose → dTDP-4-dehydro-6-deoxy-α-D-glucopyranose + H2O  (cytosol)
   Genes: (P_littoralis_Contig9_169_2 and P_littoralis_Contig39_184_1) or (P_littoralis_Contig12_14_1) or (P_littoralis_Contig9_169_2) or (P_littoralis_Contig271_8_1) or (P_littoralis_Contig101_129_2) or (P_littoralis_Contig39_184_1)
2. dTDP-4-dehydrorhamnose 3,5-epimerase (DTDPDEHYDRHAMEPIM-RXN)
   dTDP-4-dehydro-6-deoxy-α-D-glucopyranose → dTDP-4-dehydro-β-L-rhamnose  (cytosol)
   Genes: P_littoralis_Contig271_8_1

dTDP-L-olivose biosynthesis
1. dTDPglucose 4,6-hydro-lyase (DTDPGLUCDEHYDRAT-RXN)
   dTDP-α-D-glucose → dTDP-4-dehydro-6-deoxy-α-D-glucopyranose + H2O  (cytosol)
   Genes: (P_littoralis_Contig9_169_2 and P_littoralis_Contig39_184_1) or (P_littoralis_Contig12_14_1) or (P_littoralis_Contig9_169_2) or (P_littoralis_Contig271_8_1) or (P_littoralis_Contig101_129_2) or (P_littoralis_Contig39_184_1)

dTDP-D-beta-fucofuranose biosynthesis
1. dTDPglucose 4,6-hydro-lyase (DTDPGLUCDEHYDRAT-RXN)
   dTDP-α-D-glucose → dTDP-4-dehydro-6-deoxy-α-D-glucopyranose + H2O  (cytosol)
   Genes: (P_littoralis_Contig9_169_2 and P_littoralis_Contig39_184_1) or (P_littoralis_Contig12_14_1) or (P_littoralis_Contig9_169_2) or (P_littoralis_Contig271_8_1) or (P_littoralis_Contig101_129_2) or (P_littoralis_Contig39_184_1)

dTDP-D-ravidosamine and dTDP-4-acetyl-D-ravidosamine biosynthesis
1. dTDPglucose 4,6-hydro-lyase (DTDPGLUCDEHYDRAT-RXN)
   dTDP-α-D-glucose → dTDP-4-dehydro-6-deoxy-α-D-glucopyranose + H2O  (cytosol)
   Genes: (P_littoralis_Contig9_169_2 and P_littoralis_Contig39_184_1) or (P_littoralis_Contig12_14_1) or (P_littoralis_Contig9_169_2) or (P_littoralis_Contig271_8_1) or (P_littoralis_Contig101_129_2) or (P_littoralis_Contig39_184_1)

dTDP-3-acetamido-3,6-dideoxy-alpha-D-glucose biosynthesis
1. dTDPglucose 4,6-hydro-lyase (DTDPGLUCDEHYDRAT-RXN)
   dTDP-α-D-glucose → dTDP-4-dehydro-6-deoxy-α-D-glucopyranose + H2O  (cytosol)
   Genes: (P_littoralis_Contig9_169_2 and P_littoralis_Contig39_184_1) or (P_littoralis_Contig12_14_1) or (P_littoralis_Contig9_169_2) or (P_littoralis_Contig271_8_1) or (P_littoralis_Contig101_129_2) or (P_littoralis_Contig39_184_1)

dTDP-3-acetamido-alpha-D-fucose biosynthesis
1. dTDPglucose 4,6-hydro-lyase (DTDPGLUCDEHYDRAT-RXN)
   dTDP-α-D-glucose → dTDP-4-dehydro-6-deoxy-α-D-glucopyranose + H2O  (cytosol)
   Genes: (P_littoralis_Contig9_169_2 and P_littoralis_Contig39_184_1) or (P_littoralis_Contig12_14_1) or (P_littoralis_Contig9_169_2) or (P_littoralis_Contig271_8_1) or (P_littoralis_Contig101_129_2) or (P_littoralis_Contig39_184_1)

dTDP-N-acetylthomosamine biosynthesis
1. dTDPglucose 4,6-hydro-lyase (DTDPGLUCDEHYDRAT-RXN)
   dTDP-α-D-glucose → dTDP-4-dehydro-6-deoxy-α-D-glucopyranose + H2O  (cytosol)
   Genes: (P_littoralis_Contig9_169_2 and P_littoralis_Contig39_184_1) or (P_littoralis_Contig12_14_1) or (P_littoralis_Contig9_169_2) or (P_littoralis_Contig271_8_1) or (P_littoralis_Contig101_129_2) or (P_littoralis_Contig39_184_1)

dTDP-D-desosamine biosynthesis
1. dTDPglucose 4,6-hydro-lyase (DTDPGLUCDEHYDRAT-RXN)
   dTDP-α-D-glucose → dTDP-4-dehydro-6-deoxy-α-D-glucopyranose + H2O  (cytosol)
   Genes: (P_littoralis_Contig9_169_2 and P_littoralis_Contig39_184_1) or (P_littoralis_Contig12_14_1) or (P_littoralis_Contig9_169_2) or (P_littoralis_Contig271_8_1) or (P_littoralis_Contig101_129_2) or (P_littoralis_Contig39_184_1)

dTDP-D-olivose, dTDP-D-oliose and dTDP-D-mycarose biosynthesis
1. dTDPglucose 4,6-hydro-lyase (DTDPGLUCDEHYDRAT-RXN)
   dTDP-α-D-glucose → dTDP-4-dehydro-6-deoxy-α-D-glucopyranose + H2O  (cytosol)
   Genes: (P_littoralis_Contig9_169_2 and P_littoralis_Contig39_184_1) or (P_littoralis_Contig12_14_1) or (P_littoralis_Contig9_169_2) or (P_littoralis_Contig271_8_1) or (P_littoralis_Contig101_129_2) or (P_littoralis_Contig39_184_1)

dTDP-L-megosamine biosynthesis
1. dTDPglucose 4,6-hydro-lyase (DTDPGLUCDEHYDRAT-RXN)
   dTDP-α-D-glucose → dTDP-4-dehydro-6-deoxy-α-D-glucopyranose + H2O  (cytosol)
   Genes: (P_littoralis_Contig9_169_2 and P_littoralis_Contig39_184_1) or (P_littoralis_Contig12_14_1) or (P_littoralis_Contig9_169_2) or (P_littoralis_Contig271_8_1) or (P_littoralis_Contig101_129_2) or (P_littoralis_Contig39_184_1)

dTDP-6-deoxy-alpha-D-allose biosynthesis
1. dTDPglucose 4,6-hydro-lyase (DTDPGLUCDEHYDRAT-RXN)
   dTDP-α-D-glucose → dTDP-4-dehydro-6-deoxy-α-D-glucopyranose + H2O  (cytosol)
   Genes: (P_littoralis_Contig9_169_2 and P_littoralis_Contig39_184_1) or (P_littoralis_Contig12_14_1) or (P_littoralis_Contig9_169_2) or (P_littoralis_Contig271_8_1) or (P_littoralis_Contig101_129_2) or (P_littoralis_Contig39_184_1)

dTDP-D-forosamine biosynthesis
1. dTDPglucose 4,6-hydro-lyase (DTDPGLUCDEHYDRAT-RXN)
   dTDP-α-D-glucose → dTDP-4-dehydro-6-deoxy-α-D-glucopyranose + H2O  (cytosol)
   Genes: (P_littoralis_Contig9_169_2 and P_littoralis_Contig39_184_1) or (P_littoralis_Contig12_14_1) or (P_littoralis_Contig9_169_2) or (P_littoralis_Contig271_8_1) or (P_littoralis_Contig101_129_2) or (P_littoralis_Contig39_184_1)

dTDP-alpha-D-mycaminose biosynthesis
1. dTDPglucose 4,6-hydro-lyase (DTDPGLUCDEHYDRAT-RXN)
   dTDP-α-D-glucose → dTDP-4-dehydro-6-deoxy-α-D-glucopyranose + H2O  (cytosol)
   Genes: (P_littoralis_Contig9_169_2 and P_littoralis_Contig39_184_1) or (P_littoralis_Contig12_14_1) or (P_littoralis_Contig9_169_2) or (P_littoralis_Contig271_8_1) or (P_littoralis_Contig101_129_2) or (P_littoralis_Contig39_184_1)

dTDP-beta-L-digitoxose biosynthesis
1. dTDPglucose 4,6-hydro-lyase (DTDPGLUCDEHYDRAT-RXN)
   dTDP-α-D-glucose → dTDP-4-dehydro-6-deoxy-α-D-glucopyranose + H2O  (cytosol)
   Genes: (P_littoralis_Contig9_169_2 and P_littoralis_Contig39_184_1) or (P_littoralis_Contig12_14_1) or (P_littoralis_Contig9_169_2) or (P_littoralis_Contig271_8_1) or (P_littoralis_Contig101_129_2) or (P_littoralis_Contig39_184_1)

dTDP-L-mycarose biosynthesis
1. dTDPglucose 4,6-hydro-lyase (DTDPGLUCDEHYDRAT-RXN)
   dTDP-α-D-glucose → dTDP-4-dehydro-6-deoxy-α-D-glucopyranose + H2O  (cytosol)
   Genes: (P_littoralis_Contig9_169_2 and P_littoralis_Contig39_184_1) or (P_littoralis_Contig12_14_1) or (P_littoralis_Contig9_169_2) or (P_littoralis_Contig271_8_1) or (P_littoralis_Contig101_129_2) or (P_littoralis_Contig39_184_1)

dTDP-beta-L-4-epi-vancosamine biosynthesis
1. dTDPglucose 4,6-hydro-lyase (DTDPGLUCDEHYDRAT-RXN)
   dTDP-α-D-glucose → dTDP-4-dehydro-6-deoxy-α-D-glucopyranose + H2O  (cytosol)
   Genes: (P_littoralis_Contig9_169_2 and P_littoralis_Contig39_184_1) or (P_littoralis_Contig12_14_1) or (P_littoralis_Contig9_169_2) or (P_littoralis_Contig271_8_1) or (P_littoralis_Contig101_129_2) or (P_littoralis_Contig39_184_1)

dTDP-N-acetylviosamine biosynthesis
1. dTDPglucose 4,6-hydro-lyase (DTDPGLUCDEHYDRAT-RXN)
   dTDP-α-D-glucose → dTDP-4-dehydro-6-deoxy-α-D-glucopyranose + H2O  (cytosol)
   Genes: (P_littoralis_Contig9_169_2 and P_littoralis_Contig39_184_1) or (P_littoralis_Contig12_14_1) or (P_littoralis_Contig9_169_2) or (P_littoralis_Contig271_8_1) or (P_littoralis_Contig101_129_2) or (P_littoralis_Contig39_184_1)

pyrimidine deoxyribonucleotides dephosphorylation
1. dUTP nucleotidohydrolase (DUTP-PYROP-RXN)
   dUTP + H2O → H+ + dUMP + diphosphate  (cytosol)
   Genes: (P_littoralis_Contig82_64_1) or (P_littoralis_Contig117_3_1) or (P_littoralis_Contig552_16_4) or (P_littoralis_Contig99_132_1) or (P_littoralis_Contig221_40_4) or (P_littoralis_Contig218_83_1) or (P_littoralis_Contig162_23_1) or (P_littoralis_Contig32_95_1) or (P_littoralis_Contig32_91_1) or (P_littoralis_Contig354_59_7) or (P_littoralis_Contig756_12_1) or (P_littoralis_Contig159_84_1) or (P_littoralis_Contig131_44_2) or (P_littoralis_Contig203_69_17) or (P_littoralis_Contig88_67_2) or (P_littoralis_Contig756_12_1 and P_littoralis_Contig47_26_1) or (P_littoralis_Contig15_204_1) or (P_littoralis_Contig279_47_1) or (P_littoralis_Contig365_12_2) or (P_littoralis_Contig401_45_1) or (P_littoralis_Contig47_26_1)

thiazole component of thiamine diphosphate biosynthesis II
1. 1-Deoxy-D-xylulose-5-phosphate pyruvate-lyase (carboxylating) (DXS-RXN)
   H+ + pyruvate + D-glyceraldehyde 3-phosphate → 1-deoxy-D-xylulose 5-phosphate + CO2  (cytosol)
   Genes: (P_littoralis_Contig642_35_1) or (P_littoralis_Contig303_74_1) or (P_littoralis_Contig10_191_1)

thiazole component of thiamine diphosphate biosynthesis I
1. 1-Deoxy-D-xylulose-5-phosphate pyruvate-lyase (carboxylating) (DXS-RXN)
   H+ + pyruvate + D-glyceraldehyde 3-phosphate → 1-deoxy-D-xylulose 5-phosphate + CO2  (cytosol)
   Genes: (P_littoralis_Contig642_35_1) or (P_littoralis_Contig303_74_1) or (P_littoralis_Contig10_191_1)
2. cysteine:[ThiI sulfur-carrier protein]-L-cysteine sulfurtransferase desulfurase (RXN-9787)
   L-cysteine + a [ThiI sulfur-carrier protein]-L-cysteine → L-alanine + a [ThiI sulfur-carrier protein]-S-sulfanyl-L-cysteine  (cytosol)
   Genes: (P_littoralis_Contig268_68_2) or (P_littoralis_Contig59_52_1) or (P_littoralis_Contig1082_1_1) or (P_littoralis_Contig58_50_2) or (P_littoralis_Contig255_53_22) or (P_littoralis_Contig146_75_2) or (P_littoralis_Contig255_53_22 and P_littoralis_Contig58_50_2)

fatty acid beta-oxidation III (unsaturated, odd number)
1. Acetylene-allene isomerase (ENOYL-COA-DELTA-ISOM-RXN)
   a (3Z)-alk-3-enoyl-CoA ⇌ a (2E)-2-enoyl-CoA  (cytosol)
   Genes: (P_littoralis_Contig587_7_3) or (P_littoralis_Contig71_86_3) or (P_littoralis_Contig32_173_1)

unsaturated, even numbered fatty acid beta-oxidation
1. enoyl-CoA hydratase (ENOYL-COA-HYDRAT-RXN)
   a (2E)-2-enoyl-CoA + H2O → a 2,3,4-saturated (3S)-3-hydroxyacyl-CoA  (cytosol)
   Genes: (P_littoralis_Contig29_184_2) or (P_littoralis_Contig32_173_1) or (P_littoralis_Contig94_32_2) or (P_littoralis_Contig308_5_4) or (P_littoralis_Contig289_44_2) or (P_littoralis_Contig209_10_1) or (P_littoralis_Contig205_56_2) or (P_littoralis_Contig62_32_2) or (P_littoralis_Contig71_86_3) or (P_littoralis_Contig210_26_4) or (P_littoralis_Contig51_23_1) or (P_littoralis_Contig666_56_2 and P_littoralis_Contig1_422_1) or (P_littoralis_Contig205_56_2 and P_littoralis_Contig29_184_2) or (P_littoralis_Contig1406_5_1)

enterobactin biosynthesis
1. holo-[acyl-carrier-protein] synthase (ENTDB-RXN)
   an apo-[EntB aryl-carrier protein] + CoA → a holo-[EntB aryl-carrier protein] + adenosine 3',5'-bisphosphate + H+  (cytosol)
   Genes: (P_littoralis_Contig88_96_26) or (P_littoralis_Contig22_16_1)
2. holo-[acyl-carrier-protein] synthase (RXN-15889)
   an apo-[EntF L-seryl-carrier protein] + CoA → a holo-[EntF L-seryl-carrier protein] + adenosine 3',5'-bisphosphate + H+  (cytosol)
   Genes: (P_littoralis_Contig88_96_26) or (P_littoralis_Contig22_16_1)

estradiol biosynthesis I (via estrone)
1. estradiol 17-beta-dehydrogenase (ESTRADIOL-17-BETA-DEHYDROGENASE-RXN)
   17β-estradiol + NADP+ ⇌ estrone + NADPH + H+  (cytosol)
   Genes: (P_littoralis_Contig5_172_3) or (P_littoralis_Contig96_109_1) or (P_littoralis_Contig110_41_3)

polyphosphate metabolism
1. Polyphosphate phosphohydrolase (EXOPOLYPHOSPHATASE-RXN)
   long chain polyphosphate + H2O → long chain polyphosphate + phosphate  (cytosol)
   Genes: (P_littoralis_Contig294_9_6) or (P_littoralis_Contig43_116_1)
2. polyphosphate kinase (POLYPHOSPHATE-KINASE-RXN)
   ATP + long chain polyphosphate ⇌ ADP + long chain polyphosphate  (cytosol)
   Genes: P_littoralis_Contig363_27_1

flavin biosynthesis IV (mammalian)
1. ATP:riboflavin 5'-phosphotransferase (RIBOFLAVINKIN-RXN)
   ATP + riboflavin → FMN + ADP + H+  (cytosol)
   Genes: (P_littoralis_Contig40_12_2) or (P_littoralis_Contig1_111_1) or (P_littoralis_Contig418_59_5) or (P_littoralis_Contig40_12_2 and P_littoralis_Contig1_111_1)
2. ATP:FMN adenylyltransferase (FADSYN-RXN)
   ATP + H+ + FMN ⇌ FAD + diphosphate  (cytosol)
   Genes: (P_littoralis_Contig10_51_1) or (P_littoralis_Contig40_12_2 and P_littoralis_Contig1_111_1) or (P_littoralis_Contig54_82_6) or (P_littoralis_Contig1_111_1) or (P_littoralis_Contig10_51_1 and P_littoralis_Contig54_82_6) or (P_littoralis_Contig40_12_2) or (P_littoralis_Contig418_59_5)

fusicoccin A biosynthesis
1. farnesyltranstransferase (FARNESYLTRANSTRANSFERASE-RXN)
   (2E,6E)-farnesyl diphosphate + 3-methylbut-3-en-1-yl diphosphate → geranylgeranyl diphosphate + diphosphate  (cytosol)
   Genes: (P_littoralis_Contig133_79_1) or (P_littoralis_Contig362_45_7) or (P_littoralis_Contig18_73_3) or (P_littoralis_Contig617_32_3) or (P_littoralis_Contig586_27_1) or (P_littoralis_Contig222_9_1) or (P_littoralis_Contig9_318_1) or (P_littoralis_Contig1_283_1)